Glycerophospholipid metabolism in Candidatus Amoebophilus asiaticus 5a2

Class: Membrane lipid metabolism. Proteins placed by automatic annotation (unreviewed entries).

Member: glycerol-3-phosphate dehydrogenase [NAD(P)(+)] (EC 1.1.1.94); glycerol-3-phosphate dehydrogenase (NAD(+)) (EC 1.1.1.8). Genes: gpsA (Aasi_0284, B3ER70)
  sn-glycerol 3-phosphate + NAD(+) = dihydroxyacetone phosphate + NADH + H(+) [RHEA:11092]
  sn-glycerol 3-phosphate + NADP(+) = dihydroxyacetone phosphate + NADPH + H(+) [RHEA:11096]
